Pathway: Ribosome - Pseudonocardia dioxanivorans
KEGG pathway pdx03010
Organism: Pseudonocardia dioxanivorans (Prokaryotes > Bacteria > Actinomycetota > Pseudonocardia)
The steps and any description are KEGG's general ones. This genome's genes are matched to them by orthology.
Class: Genetic Information Processing > Translation

## Genes
- Psed_3872: RNA binding S1 domain protein [K02945]
- Psed_4729: ribosomal protein S2 [K02967]
- Psed_5423: ribosomal protein S3 [K02982]
- Psed_5398: ribosomal protein S4 [K02986]
- Psed_5412: ribosomal protein S5 [K02988]
- Psed_6655: 30S ribosomal protein S6 [K02990]
- Psed_5433: ribosomal protein S7 [K02992]
- Psed_5415: ribosomal protein S8 [K02994]
- Psed_5376: ribosomal protein S9 [K02996]
- Psed_5430: 30S ribosomal protein S10 [K02946]
- Psed_5399: 30S ribosomal protein S11 [K02948]
- Psed_5434: ribosomal protein S12 [K02950]
- Psed_5400: 30S ribosomal protein S13 [K02952]
- Psed_5416: ribosomal protein S14 [K02954]
- Psed_4664: ribosomal protein S15 [K02956]
- Psed_4746: 30S ribosomal protein S16 [K02959]
- Psed_5420: 30S ribosomal protein S17 [K02961]
- Psed_6653: 30S ribosomal protein S18 [K02963]
- Psed_5425: ribosomal protein S19 [K02965]
- Psed_2013: 30S ribosomal protein S20 [K02968]
- Psed_5461: ribosomal protein L1 [K02863]
- Psed_5426: ribosomal protein L2 [K02886]
- Psed_5429: 50S ribosomal protein L3 [K02906]
- Psed_5428: ribosomal protein L4/L1e [K02926]
- Psed_5417: ribosomal protein L5 [K02931]
- Psed_5414: ribosomal protein L6 [K02933]
- Psed_5438: 50S ribosomal protein L7/L12 [K02935]
- Psed_6652: 50S ribosomal protein L9 [K02939]
- Psed_5439: 50S ribosomal protein L10 [K02864]
- Psed_5462: ribosomal protein L11 [K02867]
- Psed_5377: ribosomal protein L13 [K02871]
- Psed_5419: ribosomal protein L14 [K02874]
- Psed_5410: ribosomal protein L15 [K02876]
- Psed_5422: 50S ribosomal protein L16 [K02878]
- Psed_5396: 50S ribosomal protein L17 [K02879]
- Psed_5413: ribosomal protein L18 [K02881]
- Psed_4739: 50S ribosomal protein L19 [K02884]
- Psed_3841: 50S ribosomal protein L20 [K02887]
- Psed_1988: 50S ribosomal protein L21 [K02888]
- Psed_5424: ribosomal protein L22 [K02890]
- Psed_1442: ribosomal protein L22/L17 [K02890]
- Psed_5427: Ribosomal protein L25/L23 [K02892]
- Psed_5418: ribosomal protein L24 [K02895]
- Psed_0850: 50S ribosomal protein L25 [K02897]
- Psed_1989: 50S ribosomal protein L27 [K02899]
- Psed_4773: 50S ribosomal protein L28 [K02902]
- Psed_5421: ribosomal protein L29 [K02904]
- Psed_5411: ribosomal protein L30 [K02907]
- Psed_1668: 50S ribosomal protein L31 [K02909]
- Psed_2032: 50S ribosomal protein L31 type B [K02909]
- Psed_4764: 50S ribosomal protein L32 [K02911]
- Psed_2204: 50S ribosomal protein L33 [K02913]
- Psed_5469: 50S ribosomal protein L33 [K02913]
- Psed_6692: 50S ribosomal protein L34 [K02914]
- Psed_3842: 50S ribosomal protein L35 [K02916]
- Psed_5401: 50S ribosomal protein L36 [K02919]
- Psed_R0013: 16S ribosomal RNA [K01977]
- Psed_R0041: 16S ribosomal RNA [K01977]
- Psed_R0047: 16S ribosomal RNA [K01977]
- Psed_R0014: 23S ribosomal RNA [K01980]
- Psed_R0040: 23S ribosomal RNA [K01980]
- Psed_R0046: 23S ribosomal RNA [K01980]
- Psed_R0015: 5S ribosomal RNA [K01985]
- Psed_R0039: 5S ribosomal RNA [K01985]
- Psed_R0045: 5S ribosomal RNA [K01985]
